Photosynthesis > photophosphorylation > photosystem I > LHC-I complex > component LHCa1
Saccharum spontaneum, MapMan bin assignment (PLAZA 5.0)

Identifier: 1.1.4.1.1
Parent bin: Photosynthesis > photophosphorylation > photosystem I > LHC-I complex

Genes assigned to this bin (1):
- Sspon.04G0017340-1A
